# Vibrio parahaemolyticus BB22OP

Carbohydrate-active enzymes of this genome, by CAZy family (locus or protein name [GenBank protein]).
Taxonomy ID: 1211705
Lineage: cellular organisms; Bacteria; Pseudomonadati; Pseudomonadota; Gammaproteobacteria; Vibrionales; Vibrionaceae; Vibrio; Vibrio harveyi group; Vibrio parahaemolyticus
Glycoside Hydrolases (GH) in 42 proteins; GlycosylTransferases (GT) in 36 proteins; Polysaccharide Lyases (PL) in 2 proteins; Carbohydrate Esterases (CE) in 3 proteins; Auxiliary Activitys (AA) in 2 proteins; Carbohydrate-Binding Modules (CBM) in 19 proteins

GH1
  VPBB_A0169 [AGB11543.1]
GH2
  VPBB_2231 [AGB10693.1]
  VPBB_A0329 [AGB11703.1]
GH4
  VPBB_2454 [AGB10911.1]
  VPBB_A1556 [AGB12930.1]
GH9
  VPBB_2310 [AGB10770.1]
GH13
  VPBB_0682 [AGB09191.1]
  VPBB_0018 [AGB08545.1]
  VPBB_A1504 [AGB12878.1]
  VPBB_A1456 [AGB12830.1]
  VPBB_A0417 [AGB11791.1]
  VPBB_A1480 [AGB12854.1]
  VPBB_A0909 [AGB12283.1]
GH18
  VPBB_A1077 [AGB12451.1]
GH18+CBM5
  VPBB_A0048 [AGB11422.1]
GH19+CBM5
  VPBB_0590 [AGB09102.1]
GH20
  VPBB_0723 [AGB09231.1]
  VPBB_2312 [AGB10772.1]
GH23
  VPBB_2448 [AGB10905.1]
  VPBB_0525 [AGB09037.1]
  VPBB_0530 [AGB09042.1]
  VPBB_0635 [AGB09147.1]
  VPBB_A0239 (fragment) [AGB11613.1]
GH23+CBM50+CBM50+CBM50
  VPBB_2112 [AGB10577.1]
GH36
  VPBB_1089 [AGB09588.1]
GH63
  VPBB_A0093 [AGB11467.1]
GH73
  VPBB_0751 [AGB09259.1]
GH77
  VPBB_A1483 [AGB12857.1]
GH94
  VPBB_2313 [AGB10773.1]
GH102
  VPBB_2198 [AGB10660.1]
GH103
  VPBB_0830 [AGB09334.1]
GHnc
  VPBB_2360 [AGB10819.1]
  VPBB_1437 [AGB09918.1]
  VPBB_0860 [AGB09364.1]
  VPBB_1884 [AGB10356.1]
  VPBB_0691 [AGB09199.1]
GT1
  VPBB_0357 [AGB08877.1]
GT2
  VPBB_1858 [AGB10330.1]
  VPBB_0199 [AGB08723.1]
  VPBB_0200 [AGB08724.1]
  VPBB_0244 [AGB08768.1]
  VPBB_0849 [AGB09353.1]
  VPBB_1370 [AGB09854.1]
  VPBB_A0364 [AGB11738.1]
GT4
  VPBB_1378 [AGB09861.1]
  VPBB_1376 [AGB09859.1]
  VPBB_A1281 [AGB12655.1]
  VPBB_A1284 [AGB12658.1]
  VPBB_1377 [AGB09860.1]
  VPBB_0237 [AGB08761.1]
  VPBB_1371 [AGB09855.1]
  VPBB_0234 [AGB08758.1]
  VPBB_0235 [AGB08759.1]
GT5
  VPBB_0975 [AGB09476.1]
GT9
  VPBB_0219 [AGB08743.1]
  VPBB_0201 [AGB08725.1]
GT11
  VPBB_0218 [AGB08742.1]
GT19
  VPBB_2121 [AGB10585.1]
GT25
  VPBB_0220 [AGB08744.1]
GT28
  VPBB_0440 [AGB08958.1]
GT30
  VPBB_0217 [AGB08741.1]
GT35
  VPBB_A1484 [AGB12858.1]
GT51
  VPBB_A1481 [AGB12855.1]
  VPBB_2323 [AGB10783.1]
  VPBB_2609 [AGB11064.1]
GT83
  VPBB_1856 [AGB10328.1]
GT119
  VPBB_0439 [AGB08957.1]
  VPBB_0692 [AGB09200.1]
  VPBB_A0011 [AGB11385.1]
GT121
  VPBB_1374 [AGB09857.1]
GTnc
  VPBB_1373 [AGB09856.1]
  VPBB_0209 [AGB08733.1]
PL9
  VPBB_A0079 [AGB11453.1]
PL22
  VPBB_A0081 [AGB11455.1]
CE4+CBM12+CBM12
  VPBB_2458 [AGB10915.1]
CE9
  VPBB_0787 [AGB09293.1]
CE11
  VPBB_0445 [AGB08963.1]
AA10+CBM5
  VPBB_A0085 [AGB11459.1]
AA10+CBM73
  VPBB_A1461 [AGB12835.1]
CBM5+CBM73
  VPBB_1502 [AGB09981.1]
CBM5+CBM73+GH18
  VPBB_2153 [AGB10616.1]
CBM5+GH18+CBM5
  VPBB_A0778 [AGB12152.1]
CBM34+GH13
  VPBB_1913 [AGB10384.1]
CBM41+CBM48+GH13
  VPBB_A1502 [AGB12876.1]
CBM48+GH13
  VPBB_A1508 [AGB12882.1]
  VPBB_A1482 [AGB12856.1]
CBM50
  VPBB_2378 [AGB10836.1]
  VPBB_2874 [AGB11320.1]
CBM50+CBM50+CBM50
  VPBB_2670 [AGB11124.1]